# Purine metabolism - Ehrlichia chaffeensis Liberty
KEGG pathway echl00230
Organism: Ehrlichia chaffeensis Liberty (Prokaryotes > Bacteria > Alphaproteobacteria > Ehrlichia)
The steps and any description are KEGG's general ones. This genome's genes are matched to them by orthology.
Class: Metabolism > Nucleotide metabolism

[Guanine ribonucleotide biosynthesis, IMP => GDP,GTP (module M00050, complete in this genome)]
(1) IMP => Xanthosine 5'-phosphate. IMP + NAD+ + H2O <=> Xanthosine 5'-phosphate + NADH + H+ (R01130, EC 1.1.1.205). Catalysed by IMP dehydrogenase: guaB (ECHLIB_0872).
(2) Xanthosine 5'-phosphate => GMP. ATP + Xanthosine 5'-phosphate + Ammonia <=> AMP + Diphosphate + GMP (R01230, EC 6.3.5.2). Catalysed by GMP synthase (glutamine-hydrolysing): guaA (ECHLIB_0971). Alternatively: ATP + Xanthosine 5'-phosphate + L-Glutamine + H2O <=> AMP + Diphosphate + GMP + L-Glutamate (R01231, EC 6.3.5.2). Catalysed by GMP synthase (glutamine-hydrolysing): guaA.
(3) GMP <=> GDP. ATP + GMP <=> ADP + GDP (R00332, EC 2.7.4.8). Catalysed by guanylate kinase: gmk (ECHLIB_0790).
(4) GDP <=> GTP. ATP + GDP <=> ADP + GTP (R00330, EC 2.7.4.6). Catalysed by nucleoside-diphosphate kinase: ECHLIB_0066.

[Adenine ribonucleotide biosynthesis, IMP => ADP,ATP (module M00049, complete in this genome)]
(1) IMP => N6-(1,2-Dicarboxyethyl)-AMP. GTP + IMP + L-Aspartate <=> GDP + Orthophosphate + N6-(1,2-Dicarboxyethyl)-AMP (R01135, EC 6.3.4.4). Catalysed by adenylosuccinate synthase: purA (ECHLIB_0665).
(2) N6-(1,2-Dicarboxyethyl)-AMP => AMP. N6-(1,2-Dicarboxyethyl)-AMP <=> Fumarate + AMP (R01083, EC 4.3.2.2). Catalysed by adenylosuccinate lyase: purB (ECHLIB_0290).
(3) AMP <=> ADP. ATP + AMP <=> 2 ADP (R00127, EC 2.7.4.3). Catalysed by adenylate kinase: ECHLIB_0693.
(4) ADP <=> ATP. ATP + NDP <=> ADP + Nucleoside triphosphate (R00331, EC 2.7.4.6). Catalysed by nucleoside-diphosphate kinase: ECHLIB_0066.

[Deoxyribonucleotide biosynthesis, ADP/GDP/CDP/UDP => dATP/dGTP/dCTP/dUTP (module M00053, complete in this genome)]
(1) ADP => dADP. dADP + Thioredoxin disulfide + H2O <=> Thioredoxin + ADP (R02017, EC 1.17.4.1). Catalysed by ribonucleoside-diphosphate reductase alpha chain: ECHLIB_0667; ribonucleoside-diphosphate reductase beta chain: ECHLIB_0372.
(2) dADP <=> dATP. ATP + dADP <=> ADP + dATP (R01137, EC 2.7.4.6). Catalysed by nucleoside-diphosphate kinase: ECHLIB_0066.
(3) New starting compound: GDP => dGDP. dGDP + Thioredoxin disulfide + H2O <=> GDP + Thioredoxin (R02019, EC 1.17.4.1). Catalysed by ribonucleoside-diphosphate reductase alpha chain: ECHLIB_0667; ribonucleoside-diphosphate reductase beta chain: ECHLIB_0372.
(4) dGDP <=> dGTP. ATP + dGDP <=> ADP + dGTP (R01857, EC 2.7.4.6). Catalysed by nucleoside-diphosphate kinase: ECHLIB_0066.
(5) New starting compound: CDP => dCDP. dCDP + Thioredoxin disulfide + H2O <=> Thioredoxin + CDP (R02024, EC 1.17.4.1). Catalysed by ribonucleoside-diphosphate reductase alpha chain: ECHLIB_0667; ribonucleoside-diphosphate reductase beta chain: ECHLIB_0372.
(6) dCDP => dCTP. ATP + dCDP <=> ADP + dCTP (R02326, EC 2.7.4.6). Catalysed by nucleoside-diphosphate kinase: ECHLIB_0066.
(7) New starting compound: UDP => dUDP. dUDP + Thioredoxin disulfide + H2O <=> Thioredoxin + UDP (R02018, EC 1.17.4.1). Catalysed by ribonucleoside-diphosphate reductase alpha chain: ECHLIB_0667; ribonucleoside-diphosphate reductase beta chain: ECHLIB_0372.
(8) dUDP => dUTP. ATP + dUDP <=> ADP + dUTP (R02331, EC 2.7.4.6). Catalysed by nucleoside-diphosphate kinase: ECHLIB_0066.

[De novo purine biosynthesis, PRPP + glutamine => IMP (module M00048, partly present)]
(1) 5-Phospho-alpha-D-ribose 1-diphosphate + L-Glutamine => 5-Phosphoribosylamine. Reaction R01072. No gene is listed for this step.
(2) 5-Phosphoribosylamine => 5'-Phosphoribosylglycinamide. ATP + 5-Phosphoribosylamine + Glycine <=> ADP + Orthophosphate + 5'-Phosphoribosylglycinamide (R04144, EC 6.3.4.13). Catalysed by phosphoribosylamine---glycine ligase: purD (ECHLIB_0155).
(3) 5'-Phosphoribosylglycinamide => 5'-Phosphoribosyl-N-formylglycinamide. 10-Formyltetrahydrofolate + 5'-Phosphoribosylglycinamide <=> Tetrahydrofolate + 5'-Phosphoribosyl-N-formylglycinamide (R04325, EC 2.1.2.2). Catalysed by phosphoribosylglycinamide formyltransferase 1: purN (ECHLIB_0748).
(4) 5'-Phosphoribosyl-N-formylglycinamide => 2-(Formamido)-N1-(5'-phosphoribosyl)acetamidine. ATP + 5'-Phosphoribosyl-N-formylglycinamide + L-Glutamine + H2O <=> ADP + Orthophosphate + 2-(Formamido)-N1-(5'-phosphoribosyl)acetamidine + L-Glutamate (R04463, EC 6.3.5.3). Catalysed by phosphoribosylformylglycinamidine synthase subunit PurQ / glutaminase: ECHLIB_0756; phosphoribosylformylglycinamidine synthase subunit PurSL: ECHLIB_0763.
(5) 2-(Formamido)-N1-(5'-phosphoribosyl)acetamidine => Aminoimidazole ribotide. ATP + 2-(Formamido)-N1-(5'-phosphoribosyl)acetamidine <=> ADP + Orthophosphate + Aminoimidazole ribotide (R04208, EC 6.3.3.1). Catalysed by phosphoribosylformylglycinamidine cyclo-ligase: purM (ECHLIB_0770).
(6) Aminoimidazole ribotide => 5-Carboxyamino-1-(5-phospho-D-ribosyl)imidazole. ATP + Aminoimidazole ribotide + HCO3- <=> ADP + Orthophosphate + 5-Carboxyamino-1-(5-phospho-D-ribosyl)imidazole (R07404, EC 6.3.4.18). Catalysed by 5-(carboxyamino)imidazole ribonucleotide synthase: purK (ECHLIB_0133).
(7) 5-Carboxyamino-1-(5-phospho-D-ribosyl)imidazole <=> 1-(5-Phospho-D-ribosyl)-5-amino-4-imidazolecarboxylate (R07405, EC 5.4.99.18). Catalysed by 5-(carboxyamino)imidazole ribonucleotide mutase: purE (ECHLIB_0933).
(8) 1-(5-Phospho-D-ribosyl)-5-amino-4-imidazolecarboxylate <=> 1-(5'-Phosphoribosyl)-5-amino-4-(N-succinocarboxamide)-imidazole. ATP + 1-(5-Phospho-D-ribosyl)-5-amino-4-imidazolecarboxylate + L-Aspartate <=> ADP + Orthophosphate + 1-(5'-Phosphoribosyl)-5-amino-4-(N-succinocarboxamide)-imidazole (R04591, EC 6.3.2.6). Catalysed by phosphoribosylaminoimidazole-succinocarboxamide synthase: purC (ECHLIB_0821).
(9) 1-(5'-Phosphoribosyl)-5-amino-4-(N-succinocarboxamide)-imidazole <=> 1-(5'-Phosphoribosyl)-5-amino-4-imidazolecarboxamide. 1-(5'-Phosphoribosyl)-5-amino-4-(N-succinocarboxamide)-imidazole <=> Fumarate + 1-(5'-Phosphoribosyl)-5-amino-4-imidazolecarboxamide (R04559, EC 4.3.2.2). Catalysed by adenylosuccinate lyase: purB.
(10) 1-(5'-Phosphoribosyl)-5-amino-4-imidazolecarboxamide => 1-(5'-Phosphoribosyl)-5-formamido-4-imidazolecarboxamide. 10-Formyltetrahydrofolate + 1-(5'-Phosphoribosyl)-5-amino-4-imidazolecarboxamide <=> Tetrahydrofolate + 1-(5'-Phosphoribosyl)-5-formamido-4-imidazolecarboxamide (R04560, EC 2.1.2.3). Catalysed by phosphoribosylaminoimidazolecarboxamide formyltransferase / IMP cyclohydrolase: purH (ECHLIB_0100).
(11) 1-(5'-Phosphoribosyl)-5-formamido-4-imidazolecarboxamide <=> IMP. IMP + H2O <=> 1-(5'-Phosphoribosyl)-5-formamido-4-imidazolecarboxamide (R01127, EC 3.5.4.10). Catalysed by phosphoribosylaminoimidazolecarboxamide formyltransferase / IMP cyclohydrolase: purH.

[Further reactions]
* IMP => Inosine. IMP + H2O <=> Inosine + Orthophosphate (R01126, EC 3.1.3.5). Catalysed by 5'/3'-nucleotidase: surE (ECHLIB_0348).
* AMP => Adenosine. AMP + H2O <=> Adenosine + Orthophosphate (R00183, EC 3.1.3.5). Catalysed by 5'/3'-nucleotidase: surE.
* GMP => Guanosine. GMP + H2O <=> Guanosine + Orthophosphate (R01227, EC 3.1.3.5). Catalysed by 5'/3'-nucleotidase: surE.
* D-Ribose 5-phosphate => 5-Phospho-alpha-D-ribose 1-diphosphate. ATP + D-Ribose 5-phosphate <=> AMP + 5-Phospho-alpha-D-ribose 1-diphosphate (R01049, EC 2.7.6.1). Catalysed by ribose-phosphate pyrophosphokinase: prs (ECHLIB_0138).
* dAMP <=> dADP. ATP + dAMP <=> ADP + dADP (R01547, EC 2.7.4.3). Catalysed by adenylate kinase: ECHLIB_0693.
* dAMP <=> Deoxyadenosine. dAMP + H2O <=> Deoxyadenosine + Orthophosphate (R02088, EC 3.1.3.5). Catalysed by 5'/3'-nucleotidase: surE.
* Xanthosine 5'-phosphate => Xanthosine. Xanthosine 5'-phosphate + H2O <=> Xanthosine + Orthophosphate (R02719, EC 3.1.3.5). Catalysed by 5'/3'-nucleotidase: surE.
* dGMP <=> Deoxyguanosine. dGMP + H2O <=> Deoxyguanosine + Orthophosphate (R01968, EC 3.1.3.5). Catalysed by 5'/3'-nucleotidase: surE.
* dGMP <=> dGDP. ATP + dGMP <=> ADP + dGDP (R02090, EC 2.7.4.8). Catalysed by guanylate kinase: gmk.
* N6-Succino-2-amino-2'-deoxyadenylate => dZMP. N6-Succino-2-amino-2'-deoxyadenylate <=> dZMP + Fumarate (R12851, EC 4.3.2.2). Catalysed by adenylosuccinate lyase: purB.
* dZMP => dZDP. dZMP + ATP <=> dZDP + ADP (R12852, EC 2.7.4.8). Catalysed by guanylate kinase: gmk.
* dZDP => dZTP. dZDP + ATP <=> dZTP + ADP (R12853, EC 2.7.4.6). Catalysed by nucleoside-diphosphate kinase: ECHLIB_0066.
* dGTP => Deoxyguanosine. dGTP + H2O <=> Deoxyguanosine + Triphosphate (R01856, EC 3.1.5.1). Catalysed by dGTPase: dgt (ECHLIB_0445).
* IDP <=> ITP. ATP + IDP <=> ADP + ITP (R00722, EC 2.7.4.6). Catalysed by nucleoside-diphosphate kinase: ECHLIB_0066.
* dIDP <=> dITP. ATP + dIDP <=> ADP + dITP (R03530, EC 2.7.4.6). Catalysed by nucleoside-diphosphate kinase: ECHLIB_0066.
* 3'-AMP => Adenosine. 3'-AMP + H2O <=> Adenosine + Orthophosphate (R01562, EC 3.1.3.6). Catalysed by 5'/3'-nucleotidase: surE.
* Guanosine 3'-phosphate => Guanosine. Guanosine 3'-phosphate + H2O <=> Guanosine + Orthophosphate (R02148, EC 3.1.3.6). Catalysed by 5'/3'-nucleotidase: surE.

[Compounds on the reference map, across all species]
ATP; ADP; CO2; Ammonia; AMP; GDP; Glycine; DNA; GTP; RNA; Glyoxylate; 3'-Phosphoadenylyl sulfate; Adenosine 3',5'-bisphosphate; Sulfate; L-Glutamine; ITP; Urea; IDP; D-Ribose 5-phosphate; 5-Phospho-alpha-D-ribose 1-diphosphate; IMP; dATP; GMP; Adenine; Carbamoyl phosphate; dADP; Oxalate; Adenosine; Adenylyl sulfate; Guanine; Hypoxanthine; dGTP; HCO3-; Inosine; ADP-ribose; Deoxyguanosine; dAMP; dGDP; dGMP; Urate; Xanthine; Guanosine; Allantoate; Deoxyadenosine; 3',5'-Cyclic AMP; (S)-Ureidoglycolate; alpha-D-Ribose 1-phosphate; Xanthosine 5'-phosphate; XTP; Oxalureate; 3',5'-Cyclic GMP; Guanosine 3',5'-bis(diphosphate); P1,P4-Bis(5'-adenosyl)tetraphosphate; P1,P4-Bis(5'-guanosyl) tetraphosphate; dIDP; dITP; 3'-AMP; Oxamate; Xanthosine; (S)-Ureidoglycine; (R)(-)-Allantoin; (S)-Allantoin; 2',3'-Cyclic AMP; N-Formiminoglycine; 5-Phosphoribosylamine; Aminoimidazole ribotide; Adenosine tetraphosphate; Inosine 5'-tetraphosphate; N6-(1,2-Dicarboxyethyl)-AMP; 5'-Phosphoribosylglycinamide; 5-Amino-4-imidazolecarboxyamide; 5'-Phosphoribosyl-N-formylglycinamide; P1,P4-Bis(5'-xanthosyl) tetraphosphate; Guanosine 3'-diphosphate 5'-triphosphate; 2-(Formamido)-N1-(5'-phosphoribosyl)acetamidine; 1-(5'-Phosphoribosyl)-5-amino-4-imidazolecarboxamide; 1-(5'-Phosphoribosyl)-5-formamido-4-imidazolecarboxamide; 1-(5-Phospho-D-ribosyl)-5-amino-4-imidazolecarboxylate; 1-(5'-Phosphoribosyl)-5-amino-4-(N-succinocarboxamide)-imidazole; 5-Aminoimidazole; Deoxyinosine; Urate-3-ribonucleoside; 5-Ureido-4-imidazole carboxylate; 5-Amino-4-imidazole carboxylate; Acetyl adenylate; Guanosine 3'-phosphate; 2',3'-Cyclic GMP; Imidazolone; 2'-Deoxyinosine 5'-phosphate; P1,P3-Bis(5'-adenosyl) triphosphate; 5'-Benzoylphosphoadenosine; 5'-Butyrylphosphoinosine; 5-Hydroxyisourate; 5-Hydroxy-2-oxo-4-ureido-2,5-dihydro-1H-imidazole-5-carboxylate; 5-Carboxyamino-1-(5-phospho-D-ribosyl)imidazole; N6-Succino-2-amino-2'-deoxyadenylate; dZMP; dZDP; dZTP; 8-Hydroxyadenine; 2,8-Dihydroxyadenine

[Modules complete in this genome]
* Adenine ribonucleotide biosynthesis, IMP => ADP,ATP (M00049)
* Guanine ribonucleotide biosynthesis, IMP => GDP,GTP (M00050)
* Deoxyribonucleotide biosynthesis, ADP/GDP/CDP/UDP => dATP/dGTP/dCTP/dUTP (M00053)
* PRPP biosynthesis, ribose-5P => PRPP (M00005)

[Related pathways]
* Pentose phosphate pathway; Arginine biosynthesis; Alanine, aspartate and glutamate metabolism; Glycine, serine and threonine metabolism; Glyoxylate and dicarboxylate metabolism; Thiamine metabolism; Riboflavin metabolism; Folate biosynthesis
